TRNA-queuosine biosynthesis in Gordonia spumicola

Class: tRNA modification. Proteins placed by automatic annotation (unreviewed entries).

Member: tRNA-guanosine(34) preQ1 transglycosylase (EC 2.4.2.29). Genes: tgt (nbrc107696_07380, A0A7I9V530)
  7-aminomethyl-7-carbaguanine + guanosine(34) in tRNA = 7-aminomethyl-7-carbaguanosine(34) in tRNA + guanine [RHEA:24104]
